# Arachis hypogaea (part 6 of 7)

GT95 (12): HN873_026966 [XLT70527.1]; HN51_042027 [XLS99292.1]; HN51_049611 [XLT00260.1]; HN51_020148 [XLS69125.1]; HN51_045290 [XLT06541.1]; HN873_064464 [XLT33172.1]; HN873_058327 [XLT27035.1]; HN873_021255 [XLT64816.1]; HN873_057283 [XLT25991.1]; HN51_023938 [XLS63964.1]; HN51_017228 [XLS63000.1]; HN873_020278 [XLT63754.1]
GT96+GT96 (4): HN51_033139 [XLS76274.1]; HN873_072646 [XLT41354.1]; HN873_034066 [XLT77792.1]; HN51_060391 [XLT14701.1]
GT106 (152): HN51_020273 [XLS69250.1]; HN51_068462 (fragment) [XLS92454.1]; HN873_059673 [XLT28381.1]; HN873_049966 [XLT57362.1]; HN51_045467 [XLT06718.1]; HN873_002911 [XLT81158.1]; HN51_047503 (fragment) [XLS81672.1]; HN873_046345 [XLT53741.1]; HN51_063184 [XLS78959.1]; HN873_018542 (fragment) [XLT62018.1]; HN51_003162 [XLS46297.1]; HN873_070499 [XLT39207.1]; HN51_018569 [XLS67546.1]; HN873_060463 [XLT29171.1]; HN51_053194 [XLT07401.1]; HN873_049963 [XLT57359.1]; HN51_044930 [XLT06181.1]; HN51_015693 (fragment) [XLS61465.1]; HN873_071285 [XLT39993.1]; HN873_027090 [XLT70651.1]; HN51_051926 [XLT02575.1]; HN51_032950 [XLS76085.1]; HN873_030183 [XLT73757.1]; HN51_029112 (fragment) [XLS72247.1]; HN51_069748 (fragment) [XLS93740.1]; HN51_068842 [XLS92834.1]; HN873_045539 [XLT52935.1]; HN51_017929 [XLS66906.1]; HN873_040085 (fragment) [XLT47481.1]; HN51_013770 [XLS53093.1]; HN873_033137 [XLT76863.1]; HN873_040088 [XLT47484.1]; HN51_007814 [XLS58059.1]; HN873_065354 [XLT34062.1]; HN51_032229 [XLS75364.1]; HN51_021758 (fragment) [XLS47400.1]; HN873_058748 [XLT27456.1]; HN873_032816 [XLT76542.1]; HN51_026687 [XLS69822.1]; HN873_039462 (fragment) [XLT46858.1]; HN51_039846 (fragment) [XLS97111.1]; HN873_039066 (fragment) [XLT46462.1]; HN51_022685 [XLS48327.1]; HN51_033275 [XLS76410.1]; HN51_063475 [XLS79250.1]; HN51_069904 (fragment) [XLS93896.1]; HN873_035915 [XLT43311.1]; HN873_004374 (fragment) [XLT82621.1]; HN873_018512 [XLT61988.1]; HN873_001433 [XLT79680.1]; HN51_017715 [XLS66692.1]; HN51_031968 [XLS75103.1]; HN873_050322 (fragment) [XLT57718.1]; HN873_033872 [XLT77598.1]; HN873_064640 [XLT33348.1]; HN51_059140 [XLT13450.1]; HN873_005330 [XLT83577.1]; HN51_050016 [XLT00665.1]; HN873_048022 [XLT55418.1]; HN873_014218 [XLT92543.1]; HN51_037768 [XLS87602.1]; HN873_071647 [XLT40355.1]; HN873_031318 [XLT75044.1]; HN873_012491 [XLT90816.1]; HN51_069902 [XLS93894.1]; HN873_005328 (fragment) [XLT83575.1]; HN873_003261 [XLT81508.1]; HN873_003553 (fragment) [XLT81800.1]; HN51_065987 [XLS89979.1]; HN51_050919 [XLT01568.1]; HN873_015636 [XLT93974.1]; HN51_031914 [XLS75049.1]; HN873_024515 [XLT68076.1]; HN873_061324 [XLT30032.1]; HN873_025364 [XLT68925.1]; HN873_037039 [XLT44435.1]; HN51_048141 (fragment) [XLS82310.1]; HN51_029106 [XLS72241.1]; HN51_057498 [XLT11808.1]; HN51_046079 [XLS80248.1]; HN873_032866 [XLT76592.1]; HN873_002052 [XLT80299.1]; HN873_048369 (fragment) [XLT55765.1]; HN873_015894 [XLT94232.1]; HN51_020943 (fragment) [XLS46585.1]; HN51_008067 [XLS58312.1]; HN873_036736 [XLT44132.1]; HN51_030918 [XLS74053.1]; HN51_059064 [XLT13374.1]; HN51_057057 [XLT11264.1]; HN51_059418 [XLT13728.1]; HN873_014215 [XLT92540.1]; HN51_001406 [XLS44541.1]; HN873_065501 [XLT34209.1]; HN873_072787 [XLT41495.1]; HN51_002819 [XLS45954.1]; HN51_052781 [XLT03430.1]; HN51_025831 [XLS65857.1]; HN51_052840 [XLT03489.1]; HN51_058314 [XLT12624.1]; HN873_061380 [XLT30088.1]; HN873_024730 [XLT68291.1]; HN51_030231 [XLS73366.1]; HN873_027672 [XLT71246.1]; HN51_006387 [XLS56632.1]; HN51_007372 (fragment) [XLS57617.1]; HN51_015662 [XLS61434.1]; HN873_071354 [XLT40062.1]; HN873_069701 [XLT38409.1]; HN873_021711 [XLT65272.1]; HN51_038549 [XLS88383.1]; HN51_006384 [XLS56629.1]; HN873_038044 [XLT45440.1]; HN873_072446 [XLT41154.1]; HN873_023952 [XLT67513.1]; HN873_055018 (fragment) [XLT23726.1]; HN51_060199 [XLT14509.1]; HN51_062348 [XLS78123.1]; HN51_024356 [XLS64382.1]; HN873_031986 [XLT75712.1]; HN873_025316 [XLT68877.1]; HN873_010270 [XLT88517.1]; HN873_050698 [XLT58094.1]; HN51_001992 [XLS45127.1]; HN51_026004 [XLS66030.1]; HN51_053344 [XLT07551.1]; HN51_060530 [XLT14840.1]; HN873_030189 (fragment) [XLT73763.1]; HN873_015184 (fragment) [XLT93522.1]; HN51_067911 [XLS91903.1]; HN873_053720 [XLT22428.1]; HN873_051616 (fragment) [XLT59012.1]; HN873_048036 (fragment) [XLT55432.1]; HN51_047487 (fragment) [XLS81656.1]; HN873_073115 (fragment) [XLT41823.1]; HN873_004766 (fragment) [XLT83013.1]; HN873_034207 [XLT77933.1]; HN51_064423 [XLS80198.1]; HN51_004794 [XLS55039.1]; HN873_023774 [XLT67335.1]; HN873_037996 [XLT45392.1]; HN51_060863 [XLT15173.1]; HN51_067914 (fragment) [XLS91906.1]; HN51_048144 [XLS82313.1]; HN51_022683 (fragment) [XLS48325.1]; HN873_069255 [XLT37963.1]; HN873_051774 [XLT59170.1]; HN51_018520 [XLS67497.1]; HN51_038602 [XLS95867.1]; HN51_066002 (fragment) [XLS89994.1]
GT106 (152): HN873_015055 (fragment) [XLT93393.1]; HN873_073125 [XLT41833.1]
GT116 (60): HN873_044675 [XLT52071.1]; HN873_010234 [XLT88481.1]; HN51_013734 [XLS53057.1]; HN873_031453 [XLT75179.1]; HN51_013243 [XLS52566.1]; HN873_039514 (fragment) [XLT46910.1]; HN873_031181 [XLT74907.1]; HN51_014178 [XLS53501.1]; HN873_044996 [XLT52392.1]; HN873_003433 [XLT81680.1]; HN51_044055 (fragment) [XLT05306.1]; HN51_016186 (fragment) [XLS61958.1]; HN51_057837 [XLT12147.1]; HN873_069535 [XLT38243.1]; HN873_057653 [XLT26361.1]; HN873_070016 [XLT38724.1]; HN51_030364 [XLS73499.1]; HN51_012894 (fragment) [XLS52217.1]; HN873_047585 [XLT54981.1]; HN51_037246 [XLS87080.1]; HN873_045501 (fragment) [XLT52897.1]; HN51_036182 (fragment) [XLS86016.1]; HN873_055777 (fragment) [XLT24485.1]; HN873_068396 [XLT37104.1]; HN873_045963 (fragment) [XLT53359.1]; HN873_009359 (fragment) [XLT87606.1]; HN873_012045 [XLT90370.1]; HN51_038182 (fragment) [XLS88016.1]; HN873_063127 (fragment) [XLT31835.1]; HN873_060709 [XLT29417.1]; HN51_036929 [XLS86763.1]; HN873_010684 [XLT88931.1]; HN51_037734 [XLS87568.1]; HN51_065570 [XLS89562.1]; HN51_030096 [XLS73231.1]; HN51_004360 [XLS54605.1]; HN873_043925 (fragment) [XLT51321.1]; HN873_070831 (fragment) [XLT39539.1]; HN873_026740 [XLT70301.1]; HN873_009721 [XLT87968.1]; HN51_029931 [XLS73066.1]; HN51_057336 [XLT11646.1]; HN51_017703 [XLS63475.1]; HN873_063138 [XLT31846.1]; HN51_013735 [XLS53058.1]; HN873_019204 (fragment) [XLT62680.1]; HN51_037732 [XLS87566.1]; HN873_031007 [XLT74581.1]; HN873_045499 [XLT52895.1]; HN51_044066 [XLT05317.1]; HN51_019926 [XLS68903.1]; HN51_044054 (fragment) [XLT05305.1]; HN51_047580 (fragment) [XLS81749.1]; HN51_040621 (fragment) [XLS97886.1]; HN51_020827 [XLS46469.1]; HN51_052184 [XLT02833.1]; HN51_056201 [XLT10408.1]; HN51_058626 (fragment) [XLT12936.1]; HN873_010235 [XLT88482.1]; HN51_042449 [XLS99714.1]
GTnc (32): HN51_051911 [XLT02560.1]; HN873_051272 [XLT58668.1]; HN51_021042 [XLS46684.1]; HN51_069411 [XLS93403.1]; HN51_016740 [XLS62512.1]; HN51_017942 [XLS66919.1]; HN873_015040 [XLT93378.1]; HN873_010157 [XLT88404.1]; HN51_027067 [XLS70202.1]; HN873_038208 [XLT45604.1]; HN873_028081 [XLT71655.1]; HN51_025784 (fragment) [XLS65810.1]; HN873_056737 [XLT25445.1]; HN51_046584 (fragment) [XLS80753.1]; HN51_053655 [XLT07862.1]; HN51_064431 (fragment) [XLS80206.1]; HN873_018644 (fragment) [XLT62120.1]; HN51_046235 [XLS80404.1]; HN51_021168 (fragment) [XLS46810.1]; HN873_060446 [XLT29154.1]; HN873_003659 [XLT81906.1]; HN51_025639 [XLS65665.1]; HN51_025635 [XLS65661.1]; HN51_033573 (fragment) [XLS76708.1]; HN51_041533 [XLS98798.1]; HN873_065817 [XLT34525.1]; HN873_024743 [XLT68304.1]; HN51_037658 [XLS87492.1]; HN873_045428 [XLT52824.1]; HN873_019788 [XLT63264.1]; HN51_013662 [XLS52985.1]; HN51_007233 [XLS57478.1]
PL1 (101): HN51_060352 [XLT14662.1]; HN873_001607 [XLT79854.1]; HN51_062978 [XLS78753.1]; HN51_033102 [XLS76237.1]; HN51_027416 [XLS70551.1]; HN51_027417 (fragment) [XLS70552.1]; HN51_009109 [XLS59354.1]; HN51_002814 [XLS45949.1]; HN873_028427 [XLT72001.1]; HN51_070359 (fragment) [XLS94351.1]; HN51_070356 [XLS94348.1]; HN51_061587 [XLS77362.1]; HN51_006815 [XLS57060.1]; HN51_056672 [XLT10879.1]; HN873_000230 [XLT78477.1]; HN873_052212 [XLT59608.1]; HN873_014627 [XLT92965.1]; HN873_010199 [XLT88446.1]; HN51_022445 [XLS48087.1]; HN51_037702 [XLS87536.1]; HN51_029504 [XLS72639.1]; HN873_019809 [XLT63285.1]; HN51_040420 [XLS97685.1]; HN51_070357 [XLS94349.1]; HN873_016949 [XLT95287.1]; HN873_010200 [XLT88447.1]; HN51_003301 [XLS46436.1]; HN873_070472 [XLT39180.1]; HN51_030884 [XLS74019.1]; HN51_015929 [XLS61701.1]; HN51_066188 [XLS90180.1]; HN873_003400 [XLT81647.1]; HN873_055595 [XLT24303.1]; HN51_041555 [XLS98820.1]; HN873_052215 [XLT59611.1]; HN873_031953 [XLT75679.1]; HN51_054137 [XLT08344.1]; HN51_016763 [XLS62535.1]; HN873_072231 [XLT40939.1]; HN51_001572 [XLS44707.1]; HN873_051368 [XLT58764.1]; HN873_039909 [XLT47305.1]; HN873_031951 [XLT75677.1]; HN51_059982 [XLT14292.1]; HN51_058287 [XLT12597.1]; HN873_068672 [XLT37380.1]; HN51_029699 [XLS72834.1]; HN873_041466 [XLT48862.1]; HN873_035172 [XLT42568.1]; HN873_052213 [XLT59609.1]; HN51_000219 [XLS43354.1]; HN51_069502 [XLS93494.1]; HN873_028429 [XLT72003.1]; HN51_030885 [XLS74020.1]; HN873_018792 [XLT62268.1]; HN873_045469 [XLT52865.1]; HN51_009110 [XLS59355.1]; HN51_006153 [XLS56398.1]; HN873_030575 [XLT74149.1]; HN51_033769 [XLS83603.1]; HN51_013701 [XLS53024.1]; HN873_049678 [XLT57074.1]; HN51_032756 [XLS75891.1]; HN51_009111 [XLS59356.1]; HN873_066296 [XLT35004.1]; HN873_045468 [XLT52864.1]; HN51_056479 [XLT10686.1]; HN873_008389 [XLT86636.1]; HN873_028430 [XLT72004.1]; HN873_048229 [XLT55625.1]; HN873_068867 [XLT37575.1]; HN51_013702 [XLS53025.1]; HN51_011968 [XLS51291.1]; HN873_013945 [XLT92270.1]; HN873_002906 [XLT81153.1]; HN51_054138 [XLT08345.1]; HN873_072606 [XLT41314.1]; HN51_037701 [XLS87535.1]; HN51_027414 [XLS70549.1]; HN51_058285 [XLT12595.1]; HN873_034027 [XLT77753.1]; HN51_047963 [XLS82132.1]; HN873_016951 [XLT95289.1]; HN51_062539 [XLS78314.1]; HN873_056761 [XLT25469.1]; HN51_007145 [XLS57390.1]; HN873_037045 [XLT44441.1]; HN873_036109 [XLT43505.1]; HN873_033682 [XLT77408.1]; HN873_030770 [XLT74344.1]; HN51_067665 [XLS91657.1]; HN51_068560 [XLS92552.1]; HN873_016950 [XLT95288.1]; HN51_063482 [XLS79257.1]; HN873_036532 [XLT43928.1]; HN873_066297 [XLT35005.1]; HN873_050419 [XLT57815.1]; HN873_012652 [XLT90977.1]; HN873_005084 [XLT83331.1]; HN51_004943 [XLS55188.1]; HN873_070473 [XLT39181.1]
PL1+PL1 (4): HN873_004626 [XLT82873.1]; HN873_039287 [XLT46683.1]; HN51_047326 [XLS81495.1]; HN51_022006 [XLS47648.1]
PL4 (25): HN51_052865 [XLT03514.1]; HN51_013494 [XLS52817.1]; HN51_052868 [XLT03517.1]; HN873_059510 [XLT28218.1]; HN51_018597 [XLS67574.1]; HN51_026115 [XLS66141.1]; HN873_025398 (fragment) [XLT68959.1]; HN873_042377 (fragment) [XLT49773.1]; HN873_009981 [XLT88228.1]; HN51_037503 [XLS87337.1]; HN51_018596 [XLS67573.1]; HN873_025397 [XLT68958.1]; HN873_025396 [XLT68957.1]; HN51_052866 [XLT03515.1]; HN873_061405 [XLT30113.1]; HN873_061407 [XLT30115.1]; HN51_050756 [XLT01405.1]; HN873_061404 [XLT30112.1]; HN873_024057 [XLT67618.1]; HN873_061408 [XLT30116.1]; HN873_045262 [XLT52658.1]; HN51_018599 (fragment) [XLS67576.1]; HN51_052869 [XLT03518.1]; HN873_025395 [XLT68956.1]; HN51_018598 [XLS67575.1]
CE8 (281): HN873_017787 [XLT61263.1]; HN51_001943 (fragment) [XLS45078.1]; HN51_032767 (fragment) [XLS75902.1]; HN873_066940 [XLT35648.1]; HN873_038713 (fragment) [XLT46109.1]; HN873_066659 [XLT35367.1]; HN873_072875 (fragment) [XLT41583.1]; HN873_010565 [XLT88812.1]; HN873_040542 [XLT47938.1]; HN51_012187 (fragment) [XLS51510.1]; HN873_005686 [XLT83933.1]; HN873_040552 [XLT47948.1]; HN51_071056 [XLS95048.1]; HN51_054492 (fragment) [XLT08699.1]; HN873_005699 [XLT83946.1]; HN51_038066 [XLS87900.1]; HN873_007252 [XLT85499.1]; HN51_039981 (fragment) [XLS97246.1]; HN51_004259 [XLS54504.1]; HN51_012867 [XLS52190.1]; HN873_046427 [XLT53823.1]; HN51_045246 (fragment) [XLT06497.1]; HN873_066939 [XLT35647.1]; HN873_003863 [XLT82110.1]; HN873_072299 [XLT41007.1]; HN51_030954 (fragment) [XLS74089.1]; HN51_054488 (fragment) [XLT08695.1]; HN51_001941 (fragment) [XLS45076.1]; HN873_028769 [XLT72343.1]; HN51_054490 [XLT08697.1]; HN873_062179 (fragment) [XLT30887.1]; HN51_023378 (fragment) [XLS49020.1]; HN873_003998 (fragment) [XLT82245.1]; HN873_054697 [XLT23405.1]; HN51_027740 (fragment) [XLS70875.1]; HN873_005687 [XLT83934.1]; HN873_043963 [XLT51359.1]; HN51_008559 [XLS58804.1]; HN51_021379 (fragment) [XLS47021.1]; HN873_008623 (fragment) [XLT86870.1]; HN873_047614 [XLT55010.1]; HN873_035189 (fragment) [XLT42585.1]; HN51_000253 [XLS43388.1]; HN51_014365 (fragment) [XLS60137.1]; HN873_013221 [XLT91546.1]; HN51_027962 (fragment) [XLS71097.1]; HN873_047609 [XLT55005.1]; HN873_038714 (fragment) [XLT46110.1]; HN51_013744 (fragment) [XLS53067.1]; HN873_054435 (fragment) [XLT23143.1]; HN873_054562 [XLT23270.1]; HN873_034279 (fragment) [XLT78005.1]; HN51_054454 [XLT08661.1]; HN51_039542 (fragment) [XLS96807.1]; HN873_010996 [XLT89321.1]; HN873_066624 [XLT35332.1]; HN51_061787 (fragment) [XLS77562.1]; HN873_028999 [XLT72573.1]; HN51_033394 [XLS76529.1]; HN873_066662 [XLT35370.1]; HN51_015274 [XLS61046.1]; HN51_046539 (fragment) [XLS80708.1]; HN873_000056 [XLT78303.1]; HN873_056929 [XLT25637.1]; HN873_006043 [XLT84290.1]; HN873_066664 [XLT35372.1]; HN51_014715 (fragment) [XLS60487.1]; HN51_039263 (fragment) [XLS96528.1]; HN51_007820 [XLS58065.1]; HN873_072799 [XLT41507.1]; HN51_061742 (fragment) [XLS77517.1]; HN873_054402 [XLT23110.1]; HN873_028998 [XLT72572.1]; HN873_034333 [XLT78059.1]; HN873_054696 [XLT23404.1]; HN51_069153 (fragment) [XLS93145.1]; HN51_004378 (fragment) [XLS54623.1]; HN873_040550 [XLT47946.1]; HN51_065606 (fragment) [XLS89598.1]; HN51_032768 (fragment) [XLS75903.1]; HN51_001942 (fragment) [XLS45077.1]; HN873_034220 [XLT77946.1]; HN51_069941 [XLS93933.1]; HN51_054493 (fragment) [XLT08700.1]; HN873_033692 [XLT77418.1]; HN51_014060 (fragment) [XLS53383.1]; HN873_066663 [XLT35371.1]; HN51_014876 [XLS60648.1]; HN873_008281 [XLT86528.1]; HN873_057952 [XLT26660.1]; HN51_049814 (fragment) [XLT00463.1]; HN51_027739 (fragment) [XLS70874.1]; HN51_034952 (fragment) [XLS84786.1]; HN873_012075 [XLT90400.1]; HN873_028772 [XLT72346.1]; HN873_072800 [XLT41508.1]; HN51_035726 [XLS85560.1]; HN873_002705 (fragment) [XLT80952.1]; HN873_047608 [XLT55004.1]; HN51_060678 (fragment) [XLT14988.1]; HN873_043960 [XLT51356.1]; HN873_072915 [XLT41623.1]; HN51_033399 [XLS76534.1]; HN873_051019 [XLT58415.1]; HN873_006044 [XLT84291.1]; HN873_045511 [XLT52907.1]; HN873_028767 [XLT72341.1]; HN873_040533 [XLT47929.1]; HN873_015310 (fragment) [XLT93648.1]; HN873_015642 [XLT93980.1]; HN873_072874 (fragment) [XLT41582.1]; HN873_066660 [XLT35368.1]; HN51_054755 [XLT08962.1]; HN873_000090 [XLT78337.1]; HN51_036950 [XLS86784.1]; HN51_021247 (fragment) [XLS46889.1]; HN51_046721 (fragment) [XLS80890.1]; HN873_047490 [XLT54886.1]; HN873_005689 [XLT83936.1]; HN873_050692 [XLT58088.1]; HN51_060541 (fragment) [XLT14851.1]; HN873_005688 [XLT83935.1]; HN873_040935 [XLT48331.1]; HN873_024934 [XLT68495.1]; HN873_020940 (fragment) [XLT64501.1]; HN873_043464 [XLT50860.1]; HN873_065297 [XLT34005.1]; HN873_008121 [XLT86368.1]; HN51_065592 [XLS89584.1]; HN873_034219 [XLT77945.1]; HN873_038509 [XLT45905.1]; HN51_014717 (fragment) [XLS60489.1]; HN873_017569 [XLT95907.1]; HN873_045846 (fragment) [XLT53242.1]; HN51_065594 [XLS89586.1]; HN51_014718 (fragment) [XLS60490.1]; HN51_039541 (fragment) [XLS96806.1]; HN873_001997 [XLT80244.1]; HN51_004390 [XLS54635.1]; HN873_012070 (fragment) [XLT90395.1]; HN873_043956 [XLT51352.1]; HN51_021248 (fragment) [XLS46890.1]; HN51_060052 [XLT14362.1]; HN873_072910 [XLT41618.1]; HN51_061554 [XLS77329.1]; HN873_008620 [XLT86867.1]; HN873_055152 [XLT23860.1]; HN873_005697 [XLT83944.1]; HN51_046722 (fragment) [XLS80891.1]; HN873_071640 [XLT40348.1]
CE8 (281): HN51_060656 [XLT14966.1]; HN51_065474 [XLS89466.1]; HN873_048660 [XLT56056.1]; HN873_033745 [XLT77471.1]; HN873_016401 [XLT94739.1]; HN873_020939 [XLT64500.1]; HN873_072239 [XLT40947.1]; HN873_006047 (fragment) [XLT84294.1]; HN873_047620 (fragment) [XLT55016.1]; HN51_027963 [XLS71098.1]; HN873_034328 [XLT78054.1]; HN873_043962 (fragment) [XLT51358.1]; HN51_023659 [XLS63685.1]; HN873_054516 [XLT23224.1]; HN873_008614 [XLT86861.1]; HN873_010997 [XLT89322.1]; HN51_046720 (fragment) [XLS80889.1]; HN873_066661 [XLT35369.1]; HN51_039980 (fragment) [XLS97245.1]; HN873_064417 [XLT33125.1]; HN873_001996 [XLT80243.1]; HN51_065593 [XLS89585.1]; HN873_032022 (fragment) [XLT75748.1]; HN51_065599 [XLS89591.1]; HN51_054753 (fragment) [XLT08960.1]; HN873_040551 [XLT47947.1]; HN873_019968 [XLT63444.1]; HN873_054699 [XLT23407.1]; HN51_023661 (fragment) [XLS63687.1]; HN873_028771 [XLT72345.1]; HN873_040938 (fragment) [XLT48334.1]; HN873_046425 [XLT53821.1]; HN51_004385 (fragment) [XLS54630.1]; HN873_037377 (fragment) [XLT44773.1]; HN51_039264 (fragment) [XLS96529.1]; HN873_044913 (fragment) [XLT52309.1]; HN873_003859 [XLT82106.1]; HN873_028731 [XLT72305.1]; HN51_049291 [XLS99939.1]; HN51_059411 [XLT13721.1]; HN873_008624 [XLT86871.1]; HN873_032021 (fragment) [XLT75747.1]; HN873_009332 [XLT87579.1]; HN873_044699 [XLT52095.1]; HN51_038959 [XLS96224.1]; HN51_012182 (fragment) [XLS51505.1]; HN51_061606 (fragment) [XLS77381.1]; HN51_041728 (fragment) [XLS98993.1]; HN51_027704 [XLS70839.1]; HN51_009354 [XLS59599.1]; HN873_010244 [XLT88491.1]; HN51_036216 (fragment) [XLS86050.1]; HN873_042671 [XLT50067.1]; HN873_040547 [XLT47943.1]; HN873_013043 [XLT91368.1]; HN873_038712 (fragment) [XLT46108.1]; HN873_028770 (fragment) [XLT72344.1]; HN873_001998 [XLT80245.1]; HN873_047607 [XLT55003.1]; HN873_035139 [XLT42535.1]; HN873_005690 [XLT83937.1]; HN51_020116 (fragment) [XLS69093.1]; HN51_036214 (fragment) [XLS86048.1]; HN873_017722 [XLT61198.1]; HN51_039544 (fragment) [XLS96809.1]; HN51_012186 (fragment) [XLS51509.1]; HN873_026932 [XLT70493.1]; HN51_039540 (fragment) [XLS96805.1]; HN51_039410 [XLS96675.1]; HN873_010998 [XLT89323.1]; HN873_043651 (fragment) [XLT51047.1]; HN51_039365 [XLS96630.1]; HN51_014832 [XLS60604.1]; HN51_048564 [XLS82733.1]; HN873_020429 (fragment) [XLT63905.1]; HN873_040541 [XLT47937.1]; HN873_040540 [XLT47936.1]; HN51_016923 (fragment) [XLS62695.1]; HN51_036210 (fragment) [XLS86044.1]; HN51_060651 [XLT14961.1]; HN873_054698 [XLT23406.1]; HN873_012063 [XLT90388.1]; HN51_036215 (fragment) [XLS86049.1]; HN873_017784 (fragment) [XLT61260.1]; HN873_018123 [XLT61599.1]; HN51_023660 (fragment) [XLS63686.1]; HN873_052892 [XLT60288.1]; HN873_043650 (fragment) [XLT51046.1]; HN873_054088 [XLT22796.1]; HN873_033132 [XLT76858.1]; HN51_039543 (fragment) [XLS96808.1]; HN51_012190 (fragment) [XLS51513.1]; HN873_000265 [XLT78512.1]; HN873_043961 [XLT51357.1]; HN51_032825 [XLS75960.1]; HN51_048950 (fragment) [XLS83119.1]; HN873_060907 [XLT29615.1]; HN51_032224 (fragment) [XLS75359.1]; HN873_040534 [XLT47930.1]; HN873_038508 [XLT45904.1]; HN873_008619 [XLT86866.1]; HN873_035315 [XLT42711.1]; HN51_052377 (fragment) [XLT03026.1]; HN873_017677 [XLT61153.1]; HN873_054401 [XLT23109.1]; HN873_017203 [XLT95541.1]; HN873_047616 [XLT55012.1]; HN873_028766 [XLT72340.1]; HN51_027741 (fragment) [XLS70876.1]; HN51_027737 (fragment) [XLS70872.1]; HN873_015311 [XLT93649.1]; HN873_046426 [XLT53822.1]; HN51_059989 (fragment) [XLT14299.1]; HN51_054491 (fragment) [XLT08698.1]; HN51_060617 [XLT14927.1]; HN873_004000 (fragment) [XLT82247.1]; HN873_051809 [XLT59205.1]; HN51_068836 [XLS92828.1]; HN873_072938 (fragment) [XLT41646.1]; HN873_005698 [XLT83945.1]; HN873_040936 [XLT48332.1]; HN51_014714 (fragment) [XLS60486.1]; HN51_010843 (fragment) [XLS50166.1]; HN51_011698 [XLS51021.1]; HN51_014716 (fragment) [XLS60488.1]; HN873_035359 [XLT42755.1]; HN51_027735 (fragment) [XLS70870.1]; HN51_023379 (fragment) [XLS49021.1]; HN51_035910 (fragment) [XLS85744.1]; HN51_065602 [XLS89594.1]; HN873_011949 [XLT90274.1]
CE11 (4): HN873_057102 [XLT25810.1]; HN51_017083 [XLS62855.1]; HN51_041896 [XLS99161.1]; HN873_020125 [XLT63601.1]
CE13 (64): HN873_039124 [XLT46520.1]; HN873_059582 (fragment) [XLT28290.1]; HN51_029048 [XLS72183.1]; HN51_014789 [XLS60561.1]; HN51_051936 (fragment) [XLT02585.1]; HN873_004478 [XLT82725.1]; HN873_036860 [XLT44256.1]; HN873_052120 (fragment) [XLT59516.1]; HN873_000960 [XLT79207.1]; HN873_054586 [XLT23294.1]; HN51_027781 [XLS70916.1]; HN51_000936 [XLS44071.1]; HN873_014915 (fragment) [XLT93253.1]; HN51_067582 (fragment) [XLS91574.1]; HN873_015854 (fragment) [XLT94192.1]; HN873_054612 [XLT23320.1]; HN873_060474 (fragment) [XLT29182.1]; HN51_002953 [XLS46088.1]; HN873_032034 (fragment) [XLT75760.1]; HN51_000937 [XLS44072.1]; HN873_017634 [XLT61110.1]; HN873_066739 [XLT35447.1]; HN51_021859 [XLS47501.1]; HN51_000935 [XLS44070.1]; HN873_069314 [XLT38022.1]; HN51_021571 (fragment) [XLS47213.1]; HN873_011979 (fragment) [XLT90304.1]; HN51_063305 [XLS79080.1]; HN51_008022 (fragment) [XLS58267.1]; HN873_066709 [XLT35417.1]; HN873_000962 [XLT79209.1]; HN51_057179 [XLT11489.1]; HN51_057180 [XLT11490.1]; HN51_014811 [XLS60583.1]; HN873_069383 [XLT38091.1]; HN51_027807 [XLS70942.1]; HN873_069382 [XLT38090.1]; HN51_057181 (fragment) [XLT11491.1]; HN51_039458 [XLS96723.1]; HN873_028838 [XLT72412.1]; HN873_018764 (fragment) [XLT62240.1]; HN873_049596 (fragment) [XLT56992.1]; HN51_039433 [XLS96698.1]; HN51_057116 [XLT11323.1]; HN51_004289 (fragment) [XLS54534.1]; HN873_030125 [XLT73699.1]; HN873_028810 [XLT72384.1]; HN873_004192 (fragment) [XLT82439.1]; HN873_069384 [XLT38092.1]; HN873_003050 [XLT81297.1]; HN873_048254 [XLT55650.1]; HN51_021152 (fragment) [XLS46794.1]; HN873_029721 (fragment) [XLT73295.1]; HN51_047158 [XLS81327.1]; HN51_050825 (fragment) [XLT01474.1]; HN873_012683 [XLT91008.1]; HN51_054569 [XLT08776.1]; HN51_066250 [XLS90242.1]; HN51_004970 [XLS55215.1]; HN873_017656 [XLT61132.1]; HN873_000961 [XLT79208.1]; HN51_054540 [XLT08747.1]; HN51_028661 (fragment) [XLS71796.1]; HN51_018406 (fragment) [XLS67383.1]
CEnc (9): HN873_031247 [XLT74973.1]; HN873_034295 [XLT78021.1]; HN51_057426 [XLT11736.1]; HN873_073165 [XLT41873.1]; HN51_038632 [XLS95897.1]; HN51_060902 [XLT15212.1]; HN51_030161 [XLS73296.1]; HN51_033361 (fragment) [XLS76496.1]; HN873_069631 [XLT38339.1]
AA1 (104): HN51_058597 [XLT12907.1]; HN873_000510 [XLT78757.1]; HN51_004949 [XLS55194.1]; HN51_066216 [XLS90208.1]; HN51_030663 (fragment) [XLS73798.1]; HN51_000395 [XLS43530.1]; HN873_034958 [XLT42354.1]; HN873_005341 [XLT83588.1]; HN51_039507 [XLS96772.1]; HN873_012834 [XLT91159.1]; HN873_048439 [XLT55835.1]; HN51_068630 [XLS92622.1]; HN51_005011 [XLS55256.1]; HN873_070802 [XLT39510.1]; HN873_054663 [XLT23371.1]; HN51_050008 [XLT00657.1]; HN873_005311 [XLT83558.1]; HN873_021657 [XLT65218.1]; HN51_029881 [XLS73016.1]; HN873_058740 [XLT27448.1]; HN51_005012 [XLS55257.1]; HN51_024303 [XLS64329.1]; HN51_022667 [XLS48309.1]; HN51_056263 [XLT10470.1]; HN51_006887 [XLS57132.1]; HN873_012727 [XLT91052.1]; HN873_031728 (fragment) [XLT75454.1]; HN51_056264 [XLT10471.1]; HN51_000495 [XLS43630.1]; HN51_005115 [XLS55360.1]; HN51_022701 [XLS48343.1]; HN51_058039 [XLT12349.1]; HN51_050572 [XLT01221.1]; HN51_066300 [XLS90292.1]; HN51_029883 [XLS73018.1]; HN51_024202 [XLS64228.1]; HN873_012832 [XLT91157.1]; HN873_022313 [XLT65874.1]; HN873_058608 [XLT27316.1]; HN873_050496 [XLT57892.1]; HN51_048216 (fragment) [XLS82385.1]; HN51_046376 [XLS80545.1]; HN51_061382 [XLS77157.1]; HN873_048312 [XLT55708.1]; HN873_032283 [XLT76009.1]; HN51_068633 [XLS92625.1]; HN873_014702 [XLT93040.1]; HN51_022739 (fragment) [XLS48381.1]; HN51_024936 [XLS64962.1]; HN873_012728 [XLT91053.1]; HN873_050492 [XLT57888.1]; HN51_061268 [XLS77043.1]; HN51_048123 [XLS82292.1]; HN873_068456 [XLT37164.1]; HN873_068455 [XLT37163.1]; HN51_049878 [XLT00527.1]; HN51_024348 [XLS64374.1]; HN873_014703 [XLT93041.1]; HN873_030957 [XLT74531.1]; HN51_029882 [XLS73017.1]; HN51_031221 [XLS74356.1]; HN873_059329 [XLT28037.1]; HN873_040068 [XLT47464.1]; HN51_024888 [XLS64914.1]; HN873_040109 [XLT47505.1]; HN873_030956 [XLT74530.1]; HN51_056260 [XLT10467.1]; HN51_014746 [XLS60518.1]; HN873_031730 [XLT75456.1]; HN873_012621 [XLT90946.1]; HN51_048163 [XLS82332.1]; HN51_020643 [XLS69620.1]; HN873_021551 [XLT65112.1]; HN873_070221 [XLT38929.1]; HN873_012661 [XLT90986.1]; HN873_048437 [XLT55833.1]; HN51_066217 [XLS90209.1]; HN873_034842 [XLT42238.1]; HN51_056262 [XLT10469.1]; HN51_058037 (fragment) [XLT12347.1]; HN51_066432 [XLS90424.1]; HN873_038354 [XLT45750.1]; HN873_059192 [XLT27900.1]; HN51_066302 [XLS90294.1]; HN873_022156 [XLT65717.1]; HN873_048310 [XLT55706.1]; HN51_006888 [XLS57133.1]; HN873_040170 (fragment) [XLT47566.1]; HN873_048323 (fragment) [XLT55719.1]; HN873_017515 [XLT95853.1]; HN51_050436 [XLT01085.1]; HN873_030955 [XLT74529.1]; HN873_068454 [XLT37162.1]; HN873_030958 [XLT74532.1]; HN51_005113 [XLS55358.1]; HN873_000410 [XLT78657.1]; HN51_030665 [XLS73800.1]; HN51_066434 [XLS90426.1]; HN873_027464 [XLT71025.1]; HN873_021703 [XLT65264.1]; HN873_068457 [XLT37165.1]; HN51_004916 [XLS55161.1]; HN51_009667 [XLS59912.1]; HN873_005383 [XLT83630.1]
AA1+AA1 (1): HN51_029884 (fragment) [XLS73019.1]
AA2 (22): HN51_018353 [XLS67330.1]; HN873_041683 [XLT49079.1]; HN51_010409 [XLS49732.1]; HN51_033984 [XLS83818.1]; HN873_025150 [XLT68711.1]; HN873_006804 [XLT85051.1]; HN51_052612 [XLT03261.1]; HN873_061148 [XLT29856.1]; HN51_034480 [XLS84314.1]; HN51_042902 (fragment) [XLT04153.1]; HN873_025103 [XLT68664.1]; HN873_064892 [XLT33600.1]; HN51_045680 [XLT06931.1]; HN51_020437 [XLS69414.1]; HN51_010006 [XLS49329.1]; HN873_025951 (fragment) [XLT69512.1]; HN51_018304 [XLS67281.1]; HN873_042190 [XLT49586.1]; HN51_027736 (fragment) [XLS70871.1]; HN873_061935 [XLT30643.1]; HN873_006401 [XLT84648.1]; HN873_027262 [XLT70823.1]